Pathway: Glutathione metabolism - Cupriavidus necator N-1
KEGG pathway cnc00480
Organism: Cupriavidus necator N-1 (Prokaryotes > Bacteria > Betaproteobacteria > Cupriavidus)
Derived from the reference map by orthology, which does not show that the pathway is active here.
Class: Metabolism > Metabolism of other amino acids

Glutathione biosynthesis, glutamate => glutathione (module M00118, complete in this genome)
1. L-Glutamate => gamma-L-Glutamyl-L-cysteine. ATP + L-Glutamate + L-Cysteine <=> ADP + Orthophosphate + gamma-L-Glutamyl-L-cysteine (R00894, EC 6.3.2.2). Catalysed by glutamate---cysteine ligase: gshA (CNE_1c03380); glutamate---cysteine ligase / carboxylate-amine ligase: CNE_1c35780.
2. gamma-L-Glutamyl-L-cysteine => Glutathione. ATP + gamma-L-Glutamyl-L-cysteine + Glycine <=> ADP + Orthophosphate + Glutathione (R00497, EC 6.3.2.3). Catalysed by glutathione synthase: gshB (CNE_1c03390).

Further reactions
5-Oxoproline => L-Glutamate. ATP + 5-Oxoproline + 2 H2O <=> ADP + Orthophosphate + L-Glutamate (R00251, EC 3.5.2.9). Catalysed by 5-oxoprolinase (ATP-hydrolysing) subunit A: lamB1 (CNE_1c01170); 5-oxoprolinase (ATP-hydrolysing) subunit B: CNE_1c01150; 5-oxoprolinase (ATP-hydrolysing) subunit C: CNE_1c01160.
NADPH + Glutathione disulfide => NADP+ + Glutathione. 2 Glutathione + NADP+ <=> Glutathione disulfide + NADPH + H+ (R00115, EC 1.8.1.7). Catalysed by glutathione reductase (NADPH): gor (CNE_1c36770).
Glutathione => Glutathione disulfide. Hydrogen peroxide + 2 Glutathione <=> Glutathione disulfide + 2 H2O (R00274, EC 1.11.1.9). Catalysed by glutathione peroxidase: gpwA (CNE_1c00610), CNE_1c30580.
Glutathione => Cys-Gly + L-Glutamate. Glutathione + H2O <=> Cys-Gly + L-Glutamate (R00494, EC 3.4.19.13). Catalysed by gamma-glutamyltranspeptidase / glutathione hydrolase: ggtB (CNE_1c26700), ggt (CNE_1c10420), ggtC (CNE_2c09440), CNE_2c19840.
Cys-Gly => Glycine + L-Cysteine. Cys-Gly + H2O <=> L-Cysteine + Glycine (R00899, EC 3.4.11.1, 3.4.11.2). Catalysed by leucyl aminopeptidase: pepA (CNE_1c29400); aminopeptidase N: pepN (CNE_1c09430).
Glutathione + L-Amino acid => (5-L-Glutamyl)-L-amino acid + Cys-Gly. Glutathione + L-Amino acid <=> Cys-Gly + (5-L-Glutamyl)-L-amino acid (R01262, EC 2.3.2.2). Catalysed by gamma-glutamyltranspeptidase / glutathione hydrolase: ggtB, ggt, ggtC, CNE_2c19840.
RX + Glutathione => R-S-Glutathione. RX + Glutathione <=> Halide + R-S-Glutathione (R03522, EC 2.5.1.18). Catalysed by glutathione S-transferase: CNE_BB2p02330, gst (CNE_1c00150), gstB (CNE_1c00630), CNE_1c01670, CNE_1c16650, CNE_1c10470, CNE_2c07110, CNE_1c30820, CNE_2c24160, CNE_1c02410, CNE_1c27600, CNE_1c25510, CNE_BB1p09060, CNE_1c15660.
R-S-Glutathione => R-S-Cysteinylglycine + L-Glutamate. R-S-Glutathione + H2O <=> R-S-Cysteinylglycine + L-Glutamate (R03916, EC 2.3.2.2). Catalysed by gamma-glutamyltranspeptidase / glutathione hydrolase: ggtB, ggt, ggtC, CNE_2c19840.
R-S-Cysteinylglycine => S-Substituted L-cysteine + Glycine. R-S-Cysteinylglycine + H2O <=> S-Substituted L-cysteine + Glycine (R04951, EC 3.4.11.1, 3.4.11.2). Catalysed by leucyl aminopeptidase: pepA; aminopeptidase N: pepN.
Glutathione <=> Cys-Gly + 5-Oxoproline (R11861, EC 4.3.2.7). Catalysed by glutathione-specific gamma-glutamylcyclotransferase: CNE_1c26820.
Glutathione => Glutathione disulfide. 2 Glutathione + ROOH <=> Glutathione disulfide + H2O + ROH (R12578, EC 1.11.1.27). Catalysed by glutathione-dependent peroxiredoxin: CNE_2c10570; glutaredoxin/glutathione-dependent peroxiredoxin: CNE_1c32050.
NADP+ => NADPH. Isocitrate + NADP+ <=> 2-Oxoglutarate + CO2 + NADPH + H+ (R00267, EC 1.1.1.42). Catalysed by isocitrate dehydrogenase: icd (CNE_1c30120), icd (CNE_2c18920).
NADP+ => NADPH. 6-Phospho-D-gluconate + NADP+ <=> 6-Phospho-2-dehydro-D-gluconate + NADPH + H+ (R02034, EC 1.1.1.43). Catalysed by phosphogluconate 2-dehydrogenase: kguD (CNE_2c17540).
NADP+ => NADPH. beta-D-Glucose 6-phosphate + NADP+ <=> D-Glucono-1,5-lactone 6-phosphate + NADPH + H+ (R02736, EC 1.1.1.363, 1.1.1.49). Catalysed by glucose-6-phosphate 1-dehydrogenase: zwf (CNE_1c03290), zwf1 (CNE_2c15000), zwf2 (CNE_2c24760).
Putrescine => Spermidine. S-Adenosylmethioninamine + Putrescine <=> 5'-Methylthioadenosine + Spermidine (R01920, EC 2.5.1.16). Catalysed by spermidine synthase: speE2 (CNE_1c25300), speE (CNE_BB1p10700).
Cadaverine => Aminopropylcadaverine. S-Adenosylmethioninamine + Cadaverine <=> 5'-Methylthioadenosine + Aminopropylcadaverine (R08359, EC 2.5.1.16). Catalysed by spermidine synthase: speE2, speE.

Modules complete in this genome
Glutathione biosynthesis, glutamate => glutathione (M00118)
